Organism: Equus caballus

Ligands in cell-cell communication lists:
1. IL10 (Interleukin-10): listed by ConnectomeDB2025; inferred from the human pair; PMID 10231374, 11485736, 11717514, 7759550, 8248239

Receptor: IL10RA